Organism: Gordonia desulfuricans. Proteins placed by automatic annotation (unreviewed entries).

Sub-pathway: 5-aminolevulinate from L-glutamyl-tRNA(Glu)
Step 1 of 2: glutamyl-tRNA reductase (EC 1.2.1.70). Genes: hemA (GYA93_09650, A0A7K3LNL3)
  (S)-4-amino-5-oxopentanoate + tRNA(Glu) + NADP(+) = L-glutamyl-tRNA(Glu) + NADPH + H(+) [RHEA:12344]
Step 2 of 2: glutamate-1-semialdehyde 2,1-aminomutase (EC 5.4.3.8). Genes: hemL (GYA93_09750, A0A7K3LNQ1)
  (S)-4-amino-5-oxopentanoate = 5-aminolevulinate [RHEA:14265]

Sub-pathway: coproporphyrinogen-III from 5-aminolevulinate
Step 1 of 4: porphobilinogen synthase (EC 4.2.1.24). Genes: hemB (GYA93_09665, A0A7K3LNP6)
  2 5-aminolevulinate = porphobilinogen + 2 H2O + H(+) [RHEA:24064]
Step 4 of 4: uroporphyrinogen decarboxylase (EC 4.1.1.37). Genes: hemE (GYA93_07365, A0A7K3LMW7)
  uroporphyrinogen III + 4 H(+) = coproporphyrinogen III + 4 CO2 [RHEA:19865]

Pathway: protoporphyrin-IX biosynthesis (porphyrin-containing compound metabolism) in Gordonia desulfuricans.
